# Novobiocin biosynthesis - Methylocystis echinoides
KEGG pathway meci00401
Organism: Methylocystis echinoides (Prokaryotes > Bacteria > Alphaproteobacteria > Methylocystis)
Derived from the reference map by orthology, which does not show that the pathway is active here.
Only part of this genome's gene assignments is listed here.
Class: Metabolism > Biosynthesis of other secondary metabolites

[Reactions]
- L-Tyrosine <=> 3-(4-Hydroxyphenyl)pyruvate. L-Tyrosine + 2-Oxoglutarate <=> 3-(4-Hydroxyphenyl)pyruvate + L-Glutamate (R00734, EC 2.6.1.1, 2.6.1.9). Catalysed by aspartate aminotransferase: RVU70_16035; histidinol-phosphate aminotransferase: hisC (RVU70_03520).
